Organism: Solanum lycopersicum
Source: LycoCyc Gramene table (computationally predicted pathway/genome database)

Reaction steps:
1. NAD+ + D-mannitol => aldehydo-D-mannose + H+ + NADH (EC 1.1.1.255)
   enzyme: oxidoreductase, encoded by SGN-U569435, SGN-U597600, SGN-U598570, SGN-U569434, SGN-U572059
   enzyme: Probable mannitol dehydrogenase, encoded by SGN-U593377, SGN-U590533, SGN-U578510, SGN-U590030, SGN-U578688
2. aldehydo-D-mannose <=> D-mannopyranose (spontaneous)
3. D-mannopyranose + ATP => D-mannopyranose 6-phosphate + ADP + H+ (EC 2.7.1.7)
   no enzyme is linked to this step in the database
4. D-mannopyranose 6-phosphate <=> β-D-fructofuranose 6-phosphate (EC 5.3.1.8)
   enzyme: mannose-6-phosphate isomerase, encoded by SGN-U569180, SGN-U576695, SGN-U563760, SGN-U572801, SGN-U574327

Genes (15): SGN-U569435, SGN-U593377, SGN-U597600, SGN-U590533, SGN-U598570, SGN-U569434, SGN-U578510, SGN-U590030, SGN-U572059, SGN-U578688, SGN-U569180, SGN-U576695, SGN-U563760, SGN-U572801, SGN-U574327

The pathway described above is: mannitol degradation II

Identifier: PWY-3861
Pathway class: mannitol degradation; Sugar Degradation
Linked pathways: β-D-fructofuranose 6-phosphate -> glycolysis II (from fructose 6-phosphate)
Expected taxonomic range: Tracheophyta
Expected taxonomic range: Tracheophyta
References: PMID 11725947

Summary (from the reference record of this pathway):
Of the ten existing hexitols (allitol, D-altritol, L-altritol, D-sorbitol, L-sorbitol, D-mannitol, L-mannitol, D-Iditol, L-iditol and galactitol) only three occur naturally - D-mannitol, D-sorbitol (also known as D-glucitol), and galactitol (owing to symmetry, D- and L-galactitol are identical). D-mannitol is the most abundant polyol in nature, and is found in bacteria, fungi, algae, lichens and vascular plants. Many higher plants are known to contain mannitol. In several plant species (including Apium graveolens (celery), Ligustrum vulgare L. (privet), Fraxinus Americana L. (white ash), and Syringa vulgaris L. (lilac)mannitol is a major photoassimilate that is translocated through the phloem and stored in various sink tissues. Mannitol is thought to serve as a C storage compound or for storage of reducing power due to its capacity to be oxidized to its respective aldose or ketose sugar in a process that generates NADH [PMID 1416989], thus giving a higher net ATP yield than the catabolism of an equal amount of sucrose. In vascular plants, mannitol is oxidized directly to mannose by the catalytic activity of NAD-dependent mannitol dehydrogenase (MTD; to date, the best characterized enzyme of the pathway [PMID 11725947]), a 1-oxidoreductase. This enzyme differs from microbial mannitol dehydrogenases which are 2-oxidoreductases converting mannitol or mannitol-1-phosphate to fructose or fructose-6-phosphate, respectively. MTD catalyzes the first committed step of translocated mannitol to the central metabolism.
